Organism: Rattus norvegicus (translated from human by orthology)
Modification: phosphorylation
Evidence: text mining, prediction, high-throughput screens or automatic expansion of pathway diagrams; not curated as such by hand; the effect may be indirect

Proteins and sites reported downstream:
- [this protein]: Ser383 [REACH; PMID 29232556]

Upstream protein: Atg4b